EMBL GEMs Serinicoccus marinus DSM 15273: Methionine Metabolism
Organism: Serinicoccus marinus DSM 15273
17 reactions and 16 genes.
The model file names no subsystems; reactions are grouped by the subsystem or pathway that their identifiers have in BiGG, VMH, KEGG or MetaCyc, so a group may be only a fragment of its pathway.

- Acetyl-CoA + L-Homoserine <-> CoA + O Acetyl L homoserine in the cytosol. Homoserine O trans acetylase (EC 2.3.1.31), encoded by WP_022925898.1 or WP_028130941.1.
- Hydrogen sulfide + O Acetyl L homoserine -> Acetate + H+ + L-Homocysteine in the cytosol. O acetylhomoserine  thiol  lyase (EC 2.5.1.49), no gene assigned.
- S-Adenosyl-L-homocysteine + H2O <-> Adenosine + L-Homocysteine in the cytosol. Adenosylhomocysteinase (EC 3.3.1.1), encoded by WP_022924174.1.
- S-Adenosyl-L-methionine + L-Homocysteine -> S-Adenosyl-L-homocysteine + H+ + L-Methionine in the cytosol. Homocysteine S-methyltransferase (EC 2.1.1.10), encoded by WP_022925503.1.
- S-Adenosyl-L-methionine + Cytosine <-> S-Adenosyl-L-homocysteine + H+ + 5-Methylcytosine in the cytosol. Cytosine 5 methyltransferase (EC 2.1.1.37), no gene assigned.
- ATP + H2O + L-Methionine -> S-Adenosyl-L-methionine + Phosphate + Diphosphate in the cytosol. Methionine adenosyltransferase (EC 2.5.1.6), encoded by WP_022924095.1.
- H2O + L-Methionine -> 2-Oxobutanoate + Ammonium + Methanethiol in the cytosol. Methionine g lyase (EC 4.4.1.11), encoded by WP_022925448.1.
- Hydrogen peroxide + L-Methionine -> H2O + L-Methionine Sulfoxide in the cytosol. Methionine oxidation (spontaneous), spontaneous (no gene).
- L-Methionine Sulfoxide + Reduced thioredoxin -> H2O + L-Methionine + Oxidized thioredoxin in the cytosol. L-methionine-S-oxide reductase (EC 1.8.4.14), encoded by (WP_022923472.1 and WP_033418706.1) or (WP_022926171.1 and WP_033418706.1).
- Hydrogen peroxide + L-Methionine -> H2O + L-methionine-R-sulfoxide in the cytosol. Methionine oxidation 2 (spontaneous), spontaneous (no gene).
- L-methionine-R-sulfoxide + Reduced thioredoxin -> H2O + L-Methionine + Oxidized thioredoxin in the cytosol. L-methionine-R-sulfoxide reductase (EC 1.8.4.14), encoded by WP_022923809.1.
- 5-Methyltetrahydrofolate + L-Homocysteine -> H+ + L-Methionine + 5,6,7,8-Tetrahydrofolate in the cytosol. Methionine synthase (EC 2.1.1.13), encoded by WP_022923581.1 or WP_022925946.1.
- 5-Methyltetrahydrofolate + L-Homocysteine -> L-Methionine + 5,6,7,8-Tetrahydrofolate in the cytosol. METS (EC 2.1.1.13), encoded by WP_022925946.1.
- L-Homoserine + Succinyl-CoA -> CoA + O-Succinyl-L-homoserine in the cytosol. Homoserine O-succinyltransferase (EC 2.3.1.46), no gene assigned.
- L-Cysteine + O-Succinyl-L-homoserine -> L-Cystathionine + H+ + Succinate in the cytosol. O-succinylhomoserine lyase (L-cysteine) (EC 2.5.1.48), encoded by WP_022925798.1 and WP_022926067.1.
- L-Cystathionine + H2O -> L-Homocysteine + Ammonium + Pyruvate in the cytosol. Cystathionine b-lyase (EC 4.4.1.8), encoded by WP_022923674.1 or WP_022925448.1 or WP_022925899.1.
- H2O + O-Succinyl-L-homoserine -> 2-Oxobutanoate + H+ + Ammonium + Succinate in the cytosol. O succinylhomoserine lyase  elimination   reversible (EC 4.2.99.9), encoded by WP_022925798.1 and WP_022926067.1.